Secondary metabolism > phenolics > p-coumaroyl-CoA biosynthesis
Panicum hallii, MapMan bin assignment (PLAZA 5.0)

Identifier: 9.2.1
Parent bin: Secondary metabolism > phenolics
Child terms with annotated genes: Secondary metabolism > phenolics > p-coumaroyl-CoA biosynthesis > phenylalanine ammonia lyase activity (15); Secondary metabolism > phenolics > p-coumaroyl-CoA biosynthesis > cinnamate 4-hydroxylase (C4H) (2); Secondary metabolism > phenolics > p-coumaroyl-CoA biosynthesis > p-coumarate:CoA ligase (4CL) (4)

Secondary metabolism > phenolics > p-coumaroyl-CoA biosynthesis > phenylalanine ammonia lyase activity (15):
- Pahal.4G095201
- Pahal.1G313900
- Pahal.1G313600
- Pahal.1G083200
- Pahal.8G068200
- Pahal.1G313500
- Pahal.1G272000
- Pahal.9G591300
- Pahal.1G313800
- Pahal.7G222100
- Pahal.9G254200
- Pahal.1G079600
- Pahal.1G314000
- Pahal.9G431400
- Pahal.7G222000

Secondary metabolism > phenolics > p-coumaroyl-CoA biosynthesis > cinnamate 4-hydroxylase (C4H) (2):
- Pahal.5G111700
- Pahal.3G334500

Secondary metabolism > phenolics > p-coumaroyl-CoA biosynthesis > p-coumarate:CoA ligase (4CL) (4):
Pahal.6G222100, Pahal.4G059200, Pahal.1G358300, Pahal.6G152700
